Organism: Spiroplasma chrysopicola DF-1, genome GCF_000400935.1 (Mycoplasmota); 6 of 9 orthologous groups of one pathway present.

- SecA, Preprotein translocase subunit SecA (COG0653): SCHRY_RS00640 (WP_016338539.1, 794 aa)
- SecE, Preprotein translocase subunit SecE (COG0690): SCHRY_RS00760 (WP_016338562.1, 166 aa)
- SecY, Preprotein translocase subunit SecY (COG0201): SCHRY_RS01085 (WP_016338625.1, 471 aa)
- Srp, Signal recognition particle GTPase Srp/Ffh (COG0541): SCHRY_RS01610 (WP_016338729.1, 449 aa)
- FtsY, Signal recognition particle GTPase FtsY (COG0552): SCHRY_RS00510 (WP_016338514.1, 327 aa)
- YidC, Membrane protein insertase Oxa1/YidC/SpoIIIJ (COG0706): SCHRY_RS05195 (WP_016339411.1, 426 aa)
Not found in this genome: SecB (COG1952), SecG (COG1314), Oxa1 (COG1422)

Pathway or system: Sec pathway.
